DNA replication in [Anoxybacillus] calidus

Class: Genetic information processing. Proteins placed by automatic annotation (unreviewed entries).

Member: ribonucleoside-diphosphate reductase (EC 1.17.4.1). Genes: HNQ85_000181 (A0A7V9YX79), HNQ85_002250 (A0A7W0BVW8), HNQ85_002249 (A0A7W0BXF3)
  a 2'-deoxyribonucleoside 5'-diphosphate + [thioredoxin]-disulfide + H2O = a ribonucleoside 5'-diphosphate + [thioredoxin]-dithiol [RHEA:23252]
